LAMB2
Organism: Equus caballus

Receptors in cell-cell communication lists:
DAG1: listed by ConnectomeDB2025; inferred from the human pair; PMID 16709410, 7925941
ITGA6: listed by ConnectomeDB2025; inferred from the human pair; PMID 16413178, 7721947
ITGA7: listed by ConnectomeDB2025; inferred from the human pair; PMID 16413178
ITGB1: listed by ConnectomeDB2025; inferred from the human pair; PMID 16413178
ITGB4: listed by ConnectomeDB2025; inferred from the human pair; PMID 16413178, 7721947
RPSA: listed by ConnectomeDB2025; inferred from the human pair; PMID 2970671